(R)-noradrenaline biosynthesis in Melopsittacus undulatus

Class: Catecholamine biosynthesis. Proteins placed by automatic annotation (unreviewed entries).

Sub-pathway: (R)-noradrenaline from dopamine
Step 1 of 1: dopamine beta-monooxygenase (EC 1.14.17.1). Genes: LOC101873215 (A0A8C6INR1)
  dopamine + 2 L-ascorbate + O2 = (R)-noradrenaline + 2 monodehydro-L-ascorbate radical + H2O [RHEA:19117]
